Glycerolipid metabolism - Moraxella bovis
KEGG pathway mboi00561
Organism: Moraxella bovis (Prokaryotes > Bacteria > other Gammaproteobacteria > Moraxella)
Derived from the reference map by orthology, which does not show that the pathway is active here.
Class: Metabolism > Lipid metabolism

## Reactions
sn-Glycerol 3-phosphate => 1-Acyl-sn-glycerol 3-phosphate. sn-Glycerol 3-phosphate + Acyl-CoA <=> 1-Acyl-sn-glycerol 3-phosphate + CoA (R00851, EC 2.3.1.15). Catalysed by glycerol-3-phosphate O-acyltransferase: DQF64_02575.
1,2-Diacyl-sn-glycerol => Triacylglycerol. Triacylglycerol + CoA <=> 1,2-Diacyl-sn-glycerol + Acyl-CoA (R02251, EC 2.3.1.20). Catalysed by wax synthase / diacylglycerol O-acyltransferase: DQF64_09585.
1,2-Diacyl-sn-glycerol => Phosphatidate. ATP + 1,2-Diacyl-sn-glycerol <=> ADP + Phosphatidate (R02240, EC 2.7.1.107). Catalysed by diacylglycerol kinase (ATP): DQF64_11165.
